Acetyl-CoA biosynthesis in Roseospira goensis

Class: Metabolic intermediate biosynthesis. Proteins placed by automatic annotation (unreviewed entries).

Sub-pathway: acetyl-CoA from acetate
Step 1 of 2: acetate kinase (EC 2.7.2.1). Genes: ackA (GGD88_000111, A0A7W6RWB3)
  acetate + ATP = acetyl phosphate + ADP [RHEA:11352]
